Glycerophospholipid metabolism in Psychromonas ossibalaenae ATCC BAA 1528 JAMM 0738 (part 1 of 2)
Subsystem of EMBL GEMs Psychromonas ossibalaenae ATCC BAA 1528 JAMM 0738, a genome-scale metabolic model of Psychromonas ossibalaenae ATCC BAA 1528 JAMM 0738. It holds 214 reactions and 26 genes.
The model file names no subsystems; reactions are grouped by the subsystem or pathway that their identifiers have in BiGG, VMH, KEGG or MetaCyc, so a group may be only a fragment of its pathway.

reaction | equation | compartment | EC | gene rule | PMID
Acyl-(acyl carrier protein):phosphate acyltransferase (C12:0) | Dodecanoyl-ACP (n-C12:0ACP) + H+ + Phosphate -> Acyl carrier protein + Dodecanoly-phosphate (n-C12:0) | cytosol | - | WP_019613352.1 and WP_019613356.1 | -
Acyl-phosphate:glycerol-3-phosphate acyltransferase (C12:0) | Dodecanoly-phosphate (n-C12:0) + Glycerol 3-phosphate -> 1-dodecanoyl-sn-glycerol 3-phosphate + H+ + Phosphate | cytosol | - | WP_019613556.1 | -
1-tetradecanoyl-sn-glycerol 3-phosphate O-acyltransferase (n-C12:0) | 1-dodecanoyl-sn-glycerol 3-phosphate + Dodecanoyl-ACP (n-C12:0ACP) -> Acyl carrier protein + 1,2-didodecanoyl-sn-glycerol 3-phosphate | cytosol | 2.3.1.51 | WP_019614655.1 | -
CDP-diacylglycerol synthetase (n-C12:0) | CTP + H+ + 1,2-didodecanoyl-sn-glycerol 3-phosphate -> CDP-1,2-didodecanoylglycerol + Diphosphate | cytosol | 2.7.7.41 | WP_019613183.1 or WP_019613783.1 | -
Phosphatidylglycerol synthase (n-C12:0) | CDP-1,2-didodecanoylglycerol + Glycerol 3-phosphate -> CMP + H+ + Phosphatidylglycerophosphate (didodecanoyl, n-C12:0) | cytosol | 2.7.8.5 | WP_019613265.1 | -
Phosphatidylglycerol phosphate phosphatase (n-C14:0) | H2O + Phosphatidylglycerophosphate (didodecanoyl, n-C12:0) -> Phosphatidylglycerol (didodecanoyl, n-C12:0) + Phosphate | cytosol | 3.1.3.27 | WP_019614178.1 or WP_019615165.1 | -
Phosphatidylserine syntase (n-C12:0) | CDP-1,2-didodecanoylglycerol + L-Serine -> CMP + H+ + Phosphatidylserine (didodecanoyl, n-C12:0) | cytosol | 2.7.8.8 | WP_019614484.1 | -
Phosphatidylserine decarboxylase (n-C12:0) | H+ + Phosphatidylserine (didodecanoyl, n-C12:0) -> CO2 + Phosphatidylethanolamine (didodecanoyl, n-C12:0) | cytosol | 4.1.1.65 | WP_019616137.1 | -
Phosphatidate phosphatase (n-C12:0) | H2O + 1,2-didodecanoyl-sn-glycerol 3-phosphate -> 1,2-Diacyl-sn-glycerol (didodecanoyl, n-C12:0) + Phosphate | cytosol | - | WP_019615165.1 | -
Diacylglycerol kinase (n-C12:0) | 1,2-Diacyl-sn-glycerol (didodecanoyl, n-C12:0) + ATP -> ADP + H+ + 1,2-didodecanoyl-sn-glycerol 3-phosphate | cytosol | - | WP_019613582.1 | -
Acylphosphatase (C12:0) | Dodecanoly-phosphate (n-C12:0) + H2O -> Dodecanoate (n-C12:0) + 2 H+ + Phosphate | cytosol | - | WP_019613402.1 | -
2-acyl-glycerophospho-ethanolamine acyltransferase (n-C12:0) | 2-Acyl-sn-glycero-3-phosphoethanolamine (n-C12:0) + ATP + Dodecanoate (n-C12:0) -> AMP + Phosphatidylethanolamine (didodecanoyl, n-C12:0) + Diphosphate | cytosol | - | WP_019616223.1 or WP_019616832.1 | -
2-acyl-glycerophospho-glycerol acyltransferase (n-C12:0) | 2-Acyl-sn-glycero-3-phosphoglycerol (n-C12:0) + ATP + Dodecanoate (n-C12:0) -> AMP + Phosphatidylglycerol (didodecanoyl, n-C12:0) + Diphosphate | cytosol | - | WP_019616223.1 or WP_019616832.1 | -
Acyl-(acyl carrier protein):phosphate acyltransferase (C14:0) | H+ + Myristoyl-ACP (n-C14:0ACP) + Phosphate -> Acyl carrier protein + Tetradecanoyl-phosphate (n-C14:0) | cytosol | - | WP_019613352.1 and WP_019613356.1 | -
Acyl-phosphate:glycerol-3-phosphate acyltransferase (C14:0) | Glycerol 3-phosphate + Tetradecanoyl-phosphate (n-C14:0) -> 1-tetradecanoyl-sn-glycerol 3-phosphate + H+ + Phosphate | cytosol | - | WP_019613556.1 | -
1-tetradecanoyl-sn-glycerol 3-phosphate O-acyltransferase (n-C14:0) | 1-tetradecanoyl-sn-glycerol 3-phosphate + Myristoyl-ACP (n-C14:0ACP) -> Acyl carrier protein + 1,2-ditetradecanoyl-sn-glycerol 3-phosphate | cytosol | 2.3.1.51 | WP_019614655.1 | -
CDP-diacylglycerol synthetase (n-C14:0) | CTP + H+ + 1,2-ditetradecanoyl-sn-glycerol 3-phosphate -> CDP-1,2-ditetradecanoylglycerol + Diphosphate | cytosol | 2.7.7.41 | WP_019613183.1 or WP_019613783.1 | -
Phosphatidylglycerol synthase (n-C14:0) | CDP-1,2-ditetradecanoylglycerol + Glycerol 3-phosphate -> CMP + H+ + Phosphatidylglycerophosphate (ditetradecanoyl, n-C14:0) | cytosol | - | WP_019613265.1 | -
Phosphatidylglycerol phosphate phosphatase (n-C14:0) | H2O + Phosphatidylglycerophosphate (ditetradecanoyl, n-C14:0) -> Phosphatidylglycerol (ditetradecanoyl, n-C14:0) + Phosphate | cytosol | - | WP_019614178.1 or WP_019615165.1 | -
Phosphatidylserine syntase (n-C14:0) | CDP-1,2-ditetradecanoylglycerol + L-Serine -> CMP + H+ + Phosphatidylserine (ditetradecanoyl, n-C14:0) | cytosol | - | WP_019614484.1 | -
Phosphatidylserine decarboxylase (n-C14:0) | H+ + Phosphatidylserine (ditetradecanoyl, n-C14:0) -> CO2 + Phosphatidylethanolamine (ditetradecanoyl, n-C14:0) | cytosol | - | WP_019616137.1 | -
Phosphatidate phosphatase (n-C14:0) | H2O + 1,2-ditetradecanoyl-sn-glycerol 3-phosphate -> 1,2-Diacyl-sn-glycerol (ditetradecanoyl, n-C14:0) + Phosphate | cytosol | - | WP_019615165.1 | -
Diacylglycerol kinase (n-C14:0) | 1,2-Diacyl-sn-glycerol (ditetradecanoyl, n-C14:0) + ATP -> ADP + H+ + 1,2-ditetradecanoyl-sn-glycerol 3-phosphate | cytosol | - | WP_019613582.1 | -
Acylphosphatase (C14:0) | H2O + Tetradecanoyl-phosphate (n-C14:0) -> 2 H+ + Phosphate + Tetradecanoate (n-C14:0) | cytosol | - | WP_019613402.1 | -
2-acyl-glycerophospho-ethanolamine acyltransferase (n-C14:0) | 2-Acyl-sn-glycero-3-phosphoethanolamine (n-C14:0) + ATP + Tetradecanoate (n-C14:0) -> AMP + Phosphatidylethanolamine (ditetradecanoyl, n-C14:0) + Diphosphate | cytosol | - | WP_019616223.1 or WP_019616832.1 | -
2-acyl-glycerophospho-glycerol acyltransferase (n-C14:0) | 2-Acyl-sn-glycero-3-phosphoglycerol (n-C14:0) + ATP + Tetradecanoate (n-C14:0) -> AMP + Phosphatidylglycerol (ditetradecanoyl, n-C14:0) + Diphosphate | cytosol | - | WP_019616223.1 or WP_019616832.1 | -
Acyl-(acyl carrier protein):phosphate acyltransferase (C14:1) | H+ + Phosphate + Cis-tetradec-7-enoyl-[acyl-carrier protein] (n-C14:1) -> Acyl carrier protein + Tetradecanoyl-phosphate (n-C14:1) | cytosol | - | WP_019613352.1 and WP_019613356.1 | -
Acyl-phosphate:glycerol-3-phosphate acyltransferase (C14:1) | Glycerol 3-phosphate + Tetradecanoyl-phosphate (n-C14:1) -> 1-tetradec-7-enoyl-sn-glycerol 3-phosphate + H+ + Phosphate | cytosol | - | WP_019613556.1 | -
1-tetradec-7-enoyl-sn-glycerol 3-phosphate O-acyltransferase (n-C14:1) | 1-tetradec-7-enoyl-sn-glycerol 3-phosphate + Cis-tetradec-7-enoyl-[acyl-carrier protein] (n-C14:1) -> Acyl carrier protein + 1,2-ditetradec-7-enoyl-sn-glycerol 3-phosphate | cytosol | 2.3.1.51 | WP_019614655.1 | -
CDP-diacylglycerol synthetase (n-C14:1) | CTP + H+ + 1,2-ditetradec-7-enoyl-sn-glycerol 3-phosphate -> CDP-1,2-ditetradec-7-enoylglycerol + Diphosphate | cytosol | 2.7.7.41 | WP_019613183.1 or WP_019613783.1 | -
Phosphatidylglycerol synthase (n-C14:1) | CDP-1,2-ditetradec-7-enoylglycerol + Glycerol 3-phosphate -> CMP + H+ + Phosphatidylglycerophosphate (ditetradec-7-enoyl, n-C14:1) | cytosol | - | WP_019613265.1 | -
Phosphatidylglycerol phosphate phosphatase (n-C14:1) | H2O + Phosphatidylglycerophosphate (ditetradec-7-enoyl, n-C14:1) -> Phosphatidylglycerol (ditetradec-7-enoyl, n-C14:1) + Phosphate | cytosol | - | WP_019614178.1 or WP_019615165.1 | -
Phosphatidylserine syntase (n-C14:1) | CDP-1,2-ditetradec-7-enoylglycerol + L-Serine -> CMP + H+ + Phosphatidylserine (ditetradec-7-enoyl, n-C14:1) | cytosol | - | WP_019614484.1 | -
Phosphatidylserine decarboxylase (n-C14:1) | H+ + Phosphatidylserine (ditetradec-7-enoyl, n-C14:1) -> CO2 + Phosphatidylethanolamine (ditetradec-7-enoyl, n-C14:1) | cytosol | - | WP_019616137.1 | -
Phosphatidate phosphatase (n-C14:1) | H2O + 1,2-ditetradec-7-enoyl-sn-glycerol 3-phosphate -> 1,2-Diacyl-sn-glycerol (ditetradec-7-enoyl, n-C14:1) + Phosphate | cytosol | - | WP_019615165.1 | -
Diacylglycerol kinase (n-C14:1) | 1,2-Diacyl-sn-glycerol (ditetradec-7-enoyl, n-C14:1) + ATP -> ADP + H+ + 1,2-ditetradec-7-enoyl-sn-glycerol 3-phosphate | cytosol | - | WP_019613582.1 | -
Acylphosphatase (C14:1) | H2O + Tetradecanoyl-phosphate (n-C14:1) -> 2 H+ + Phosphate + Tetradecenoate (n-C14:1) | cytosol | - | WP_019613402.1 | -
2-acyl-glycerophospho-ethanolamine acyltransferase (n-C14:1) | 2-Acyl-sn-glycero-3-phosphoethanolamine (n-C14:1) + ATP + Tetradecenoate (n-C14:1) -> AMP + Phosphatidylethanolamine (ditetradec-7-enoyl, n-C14:1) + Diphosphate | cytosol | - | WP_019616223.1 or WP_019616832.1 | -
2-acyl-glycerophospho-glycerol acyltransferase (n-C14:1) | 2-Acyl-sn-glycero-3-phosphoglycerol (n-C14:1) + ATP + Tetradecenoate (n-C14:1) -> AMP + Phosphatidylglycerol (ditetradec-7-enoyl, n-C14:1) + Diphosphate | cytosol | - | WP_019616223.1 or WP_019616832.1 | -
Acyl-(acyl carrier protein):phosphate acyltransferase (C16:0) | H+ + Palmitoyl-ACP (n-C16:0ACP) + Phosphate -> Acyl carrier protein + Hexadecanoyl-phosphate (n-C16:0) | cytosol | - | WP_019613352.1 and WP_019613356.1 | -
Acyl-phosphate:glycerol-3-phosphate acyltransferase (C16:0) | Glycerol 3-phosphate + Hexadecanoyl-phosphate (n-C16:0) -> 1-hexadecanoyl-sn-glycerol 3-phosphate + H+ + Phosphate | cytosol | - | WP_019613556.1 | -
1-hexadecanoyl-sn-glycerol 3-phosphate O-acyltransferase (n-C16:0) | 1-hexadecanoyl-sn-glycerol 3-phosphate + Palmitoyl-ACP (n-C16:0ACP) -> Acyl carrier protein + 1,2-dihexadecanoyl-sn-glycerol 3-phosphate | cytosol | 2.3.1.51 | WP_019614655.1 or WP_019616219.1 | -
CDP-diacylglycerol synthetase (n-C16:0) | CTP + H+ + 1,2-dihexadecanoyl-sn-glycerol 3-phosphate -> CDP-1,2-dihexadecanoylglycerol + Diphosphate | cytosol | 2.7.7.41 | WP_019613183.1 or WP_019613783.1 | -
Phosphatidylglycerol synthase (n-C16:0) | CDP-1,2-dihexadecanoylglycerol + Glycerol 3-phosphate -> CMP + H+ + Phosphatidylglycerophosphate (dihexadecanoyl, n-C16:0) | cytosol | 2.7.8.5 | WP_019613265.1 | -
Phosphatidylglycerol phosphate phosphatase (n-C16:0) | H2O + Phosphatidylglycerophosphate (dihexadecanoyl, n-C16:0) -> Phosphatidylglycerol (dihexadecanoyl, n-C16:0) + Phosphate | cytosol | 3.1.3.27 | WP_019614178.1 or WP_019615165.1 | -
Phosphatidylserine syntase (n-C16:0) | CDP-1,2-dihexadecanoylglycerol + L-Serine -> CMP + H+ + Phosphatidylserine (dihexadecanoyl, n-C16:0) | cytosol | 2.7.8.8 | WP_019614484.1 | -
Phosphatidylserine decarboxylase (n-C16:0) | H+ + Phosphatidylserine (dihexadecanoyl, n-C16:0) -> CO2 + Phosphatidylethanolamine (dihexadecanoyl, n-C16:0) | cytosol | 4.1.1.65 | WP_019616137.1 | -
Phosphatidate phosphatase (n-C16:0) | H2O + 1,2-dihexadecanoyl-sn-glycerol 3-phosphate -> 1,2-Diacyl-sn-glycerol (dihexadecanoyl, n-C16:0) + Phosphate | cytosol | 3.1.3.4 | WP_019615165.1 | -
Diacylglycerol kinase (n-C16:0) | 1,2-Diacyl-sn-glycerol (dihexadecanoyl, n-C16:0) + ATP -> ADP + H+ + 1,2-dihexadecanoyl-sn-glycerol 3-phosphate | cytosol | 2.7.1.107 | WP_019613582.1 | -
Acylphosphatase (C16:0) | H2O + Hexadecanoyl-phosphate (n-C16:0) -> 2 H+ + Hexadecanoate (n-C16:0) + Phosphate | cytosol | - | WP_019613402.1 | -
2-acyl-glycerophospho-ethanolamine acyltransferase (n-C16:0) | 2-Acyl-sn-glycero-3-phosphoethanolamine (n-C16:0) + ATP + Hexadecanoate (n-C16:0) -> AMP + Phosphatidylethanolamine (dihexadecanoyl, n-C16:0) + Diphosphate | cytosol | 2.3.1.40 | WP_019616223.1 or WP_019616832.1 | -
2-acyl-glycerophospho-glycerol acyltransferase (n-C16:0) | 2-Acyl-sn-glycero-3-phosphoglycerol (n-C16:0) + ATP + Hexadecanoate (n-C16:0) -> AMP + Phosphatidylglycerol (dihexadecanoyl, n-C16:0) + Diphosphate | cytosol | - | WP_019616223.1 or WP_019616832.1 | -
Acyl-(acyl carrier protein):phosphate acyltransferase (C16:1) | H+ + Cis-hexadec-9-enoyl-[acyl-carrier protein] (n-C16:1) + Phosphate -> Acyl carrier protein + Hexadecanoyl-phosphate (n-C16:1) | cytosol | - | WP_019613352.1 and WP_019613356.1 | -
Acyl-phosphate:glycerol-3-phosphate acyltransferase (C16:1) | Glycerol 3-phosphate + Hexadecanoyl-phosphate (n-C16:1) -> 1-hexadec-9-enoyl-sn-glycerol 3-phosphate + H+ + Phosphate | cytosol | - | WP_019613556.1 | -
1-hexadec-7-enoyl-sn-glycerol 3-phosphate O-acyltransferase (n-C16:1) | 1-hexadec-9-enoyl-sn-glycerol 3-phosphate + Cis-hexadec-9-enoyl-[acyl-carrier protein] (n-C16:1) -> Acyl carrier protein + 1,2-dihexadec-9-enoyl-sn-glycerol 3-phosphate | cytosol | 2.3.1.51 | WP_019614655.1 | -
CDP-diacylglycerol synthetase (n-C16:1) | CTP + H+ + 1,2-dihexadec-9-enoyl-sn-glycerol 3-phosphate -> CDP-1,2-dihexadec-9-enoylglycerol + Diphosphate | cytosol | 2.7.7.41 | WP_019613183.1 or WP_019613783.1 | -
Phosphatidylglycerol synthase (n-C16:1) | CDP-1,2-dihexadec-9-enoylglycerol + Glycerol 3-phosphate -> CMP + H+ + Phosphatidylglycerophosphate (dihexadec-9-enoyl, n-C16:1) | cytosol | 2.7.8.5 | WP_019613265.1 | -
Phosphatidylglycerol phosphate phosphatase (n-C16:1) | H2O + Phosphatidylglycerophosphate (dihexadec-9-enoyl, n-C16:1) -> Phosphatidylglycerol (dihexadec-9-enoyl, n-C16:1) + Phosphate | cytosol | 3.1.3.27 | WP_019614178.1 or WP_019615165.1 | -
Phosphatidylserine syntase (n-C16:1) | CDP-1,2-dihexadec-9-enoylglycerol + L-Serine -> CMP + H+ + Phosphatidylserine (dihexadec-9-enoyl, n-C16:1) | cytosol | 2.7.8.8 | WP_019614484.1 | -
Phosphatidylserine decarboxylase (n-C16:1) | H+ + Phosphatidylserine (dihexadec-9-enoyl, n-C16:1) -> CO2 + Phosphatidylethanolamine (dihexadec-9enoyl, n-C16:1) | cytosol | 4.1.1.65 | WP_019616137.1 | -
Phosphatidate phosphatase (n-C16:1) | H2O + 1,2-dihexadec-9-enoyl-sn-glycerol 3-phosphate -> 1,2-Diacyl-sn-glycerol (dihexadec-9-enoyl, n-C16:1) + Phosphate | cytosol | - | WP_019615165.1 | -
Diacylglycerol kinase (n-C16:1) | 1,2-Diacyl-sn-glycerol (dihexadec-9-enoyl, n-C16:1) + ATP -> ADP + H+ + 1,2-dihexadec-9-enoyl-sn-glycerol 3-phosphate | cytosol | - | WP_019613582.1 | -
Acylphosphatase (C16:1) | H2O + Hexadecanoyl-phosphate (n-C16:1) -> 2 H+ + Hexadecenoate (n-C16:1) + Phosphate | cytosol | - | WP_019613402.1 | -
2-acyl-glycerophospho-ethanolamine acyltransferase (n-C16:1) | 2-Acyl-sn-glycero-3-phosphoethanolamine (n-C16:1) + ATP + Hexadecenoate (n-C16:1) -> AMP + Phosphatidylethanolamine (dihexadec-9enoyl, n-C16:1) + Diphosphate | cytosol | - | WP_019616223.1 or WP_019616832.1 | -
2-acyl-glycerophospho-glycerol acyltransferase (n-C16:1) | 2-Acyl-sn-glycero-3-phosphoglycerol (n-C16:1) + ATP + Hexadecenoate (n-C16:1) -> AMP + Phosphatidylglycerol (dihexadec-9-enoyl, n-C16:1) + Diphosphate | cytosol | - | WP_019616223.1 or WP_019616832.1 | -
Acyl-(acyl carrier protein):phosphate acyltransferase (C18:0) | H+ + Octadecanoyl-ACP (n-C18:0ACP) + Phosphate -> Acyl carrier protein + Octadecanoyl-phosphate (n-C18:0) | cytosol | - | WP_019613352.1 and WP_019613356.1 | -
Acyl-phosphate:glycerol-3-phosphate acyltransferase (C18:0) | Glycerol 3-phosphate + Octadecanoyl-phosphate (n-C18:0) -> 1-octadecanoyl-sn-glycerol 3-phosphate + H+ + Phosphate | cytosol | - | WP_019613556.1 | -
1-octadecanoyl-sn-glycerol 3-phosphate O-acyltransferase (n-C18:0) | 1-octadecanoyl-sn-glycerol 3-phosphate + Octadecanoyl-ACP (n-C18:0ACP) -> Acyl carrier protein + 1,2-dioctadecanoyl-sn-glycerol 3-phosphate | cytosol | 2.3.1.51 | WP_019614655.1 | -
CDP-diacylglycerol synthetase (n-C18:0) | CTP + H+ + 1,2-dioctadecanoyl-sn-glycerol 3-phosphate -> CDP-1,2-dioctadecanoylglycerol + Diphosphate | cytosol | 2.7.7.41 | WP_019613183.1 or WP_019613783.1 | -
Phosphatidylglycerol synthase (n-C18:0) | CDP-1,2-dioctadecanoylglycerol + Glycerol 3-phosphate -> CMP + H+ + Phosphatidylglycerophosphate (dioctadecanoyl, n-C18:0) | cytosol | 2.7.8.5 | WP_019613265.1 | -
Phosphatidylglycerol phosphate phosphatase (n-C18:0) | H2O + Phosphatidylglycerophosphate (dioctadecanoyl, n-C18:0) -> Phosphatidylglycerol (dioctadecanoyl, n-C18:0) + Phosphate | cytosol | 3.1.3.27 | WP_019614178.1 or WP_019615165.1 | -
Phosphatidylserine syntase (n-C18:0) | CDP-1,2-dioctadecanoylglycerol + L-Serine -> CMP + H+ + Phosphatidylserine (dioctadecanoyl, n-C18:0) | cytosol | 2.7.8.8 | WP_019614484.1 | -
Phosphatidylserine decarboxylase (n-C18:0) | H+ + Phosphatidylserine (dioctadecanoyl, n-C18:0) -> CO2 + Phosphatidylethanolamine (dioctadecanoyl, n-C18:0) | cytosol | 4.1.1.65 | WP_019616137.1 | -
Phosphatidate phosphatase (n-C18:0) | H2O + 1,2-dioctadecanoyl-sn-glycerol 3-phosphate -> 1,2-Diacyl-sn-glycerol (dioctadecanoyl, n-C18:0) + Phosphate | cytosol | - | WP_019615165.1 | -
Diacylglycerol kinase (n-C18:0) | 1,2-Diacyl-sn-glycerol (dioctadecanoyl, n-C18:0) + ATP -> ADP + H+ + 1,2-dioctadecanoyl-sn-glycerol 3-phosphate | cytosol | - | WP_019613582.1 | -
Acylphosphatase (C18:0) | H2O + Octadecanoyl-phosphate (n-C18:0) -> 2 H+ + Octadecanoate (n-C18:0) + Phosphate | cytosol | - | WP_019613402.1 | -
2-acyl-glycerophospho-ethanolamine acyltransferase (n-C18:0) | 2-Acyl-sn-glycero-3-phosphoethanolamine (n-C18:0) + ATP + Octadecanoate (n-C18:0) -> AMP + Phosphatidylethanolamine (dioctadecanoyl, n-C18:0) + Diphosphate | cytosol | 2.3.1.40 | WP_019616223.1 or WP_019616832.1 | -
2-acyl-glycerophospho-glycerol acyltransferase (n-C18:0) | 2-Acyl-sn-glycero-3-phosphoglycerol (n-C18:0) + ATP + Octadecanoate (n-C18:0) -> AMP + Phosphatidylglycerol (dioctadecanoyl, n-C18:0) + Diphosphate | cytosol | - | WP_019616223.1 or WP_019616832.1 | -
Acyl-(acyl carrier protein):phosphate acyltransferase (C18:1) | H+ + Cis-octadec-11-enoyl-[acyl-carrier protein] (n-C18:1) + Phosphate -> Acyl carrier protein + Octadecanoyl-phosphate (n-C18:1) | cytosol | - | WP_019613352.1 and WP_019613356.1 | -
Acyl-phosphate:glycerol-3-phosphate acyltransferase (C18:1) | Glycerol 3-phosphate + Octadecanoyl-phosphate (n-C18:1) -> 1-octadec-11-enoyl-sn-glycerol 3-phosphate + H+ + Phosphate | cytosol | - | WP_019613556.1 | -
1-octadec-7-enoyl-sn-glycerol 3-phosphate O-acyltransferase (n-C18:1) | 1-octadec-11-enoyl-sn-glycerol 3-phosphate + Cis-octadec-11-enoyl-[acyl-carrier protein] (n-C18:1) -> Acyl carrier protein + 1,2-dioctadec-11-enoyl-sn-glycerol 3-phosphate | cytosol | 2.3.1.51 | WP_019614655.1 | -
CDP-diacylglycerol synthetase (n-C18:1) | CTP + H+ + 1,2-dioctadec-11-enoyl-sn-glycerol 3-phosphate -> CDP-1,2-dioctadec-11-enoylglycerol + Diphosphate | cytosol | 2.7.7.41 | WP_019613183.1 or WP_019613783.1 | -
Phosphatidylglycerol synthase (n-C18:1) | CDP-1,2-dioctadec-11-enoylglycerol + Glycerol 3-phosphate -> CMP + H+ + Phosphatidylglycerophosphate (dioctadec-11-enoyl, n-C18:1) | cytosol | 2.7.8.5 | WP_019613265.1 | -
Phosphatidylglycerol phosphate phosphatase (n-C18:1) | H2O + Phosphatidylglycerophosphate (dioctadec-11-enoyl, n-C18:1) -> Phosphatidylglycerol (dioctadec-11-enoyl, n-C18:1) + Phosphate | cytosol | 3.1.3.27 | WP_019614178.1 or WP_019615165.1 | -
Phosphatidylserine syntase (n-C18:1) | CDP-1,2-dioctadec-11-enoylglycerol + L-Serine -> CMP + H+ + Phosphatidylserine (dioctadec-11-enoyl, n-C18:1) | cytosol | 2.7.8.8 | WP_019614484.1 | -
Phosphatidylserine decarboxylase (n-C18:1) | H+ + Phosphatidylserine (dioctadec-11-enoyl, n-C18:1) -> CO2 + Phosphatidylethanolamine (dioctadec-11-enoyl, n-C18:1) | cytosol | 4.1.1.65 | WP_019616137.1 | -
Phosphatidate phosphatase (n-C18:1) | H2O + 1,2-dioctadec-11-enoyl-sn-glycerol 3-phosphate -> 1,2-Diacyl-sn-glycerol (dioctadec-11-enoyl, n-C18:1) + Phosphate | cytosol | - | WP_019615165.1 | -
Diacylglycerol kinase (n-C18:1) | 1,2-Diacyl-sn-glycerol (dioctadec-11-enoyl, n-C18:1) + ATP -> ADP + H+ + 1,2-dioctadec-11-enoyl-sn-glycerol 3-phosphate | cytosol | - | WP_019613582.1 | -
Acylphosphatase (C18:1) | H2O + Octadecanoyl-phosphate (n-C18:1) -> 2 H+ + Octadecenoate (n-C18:1) + Phosphate | cytosol | - | WP_019613402.1 | -
2-acyl-glycerophospho-ethanolamine acyltransferase (n-C18:1) | 2-Acyl-sn-glycero-3-phosphoethanolamine (n-C18:1) + ATP + Octadecenoate (n-C18:1) -> AMP + Phosphatidylethanolamine (dioctadec-11-enoyl, n-C18:1) + Diphosphate | cytosol | - | WP_019616223.1 or WP_019616832.1 | -
2-acyl-glycerophospho-glycerol acyltransferase (n-C18:1) | 2-Acyl-sn-glycero-3-phosphoglycerol (n-C18:1) + ATP + Octadecenoate (n-C18:1) -> AMP + Phosphatidylglycerol (dioctadec-11-enoyl, n-C18:1) + Diphosphate | cytosol | - | WP_019616223.1 or WP_019616832.1 | -
Glycerol-3-phosphate dehydrogenase (NADP) | Dihydroxyacetone phosphate + H+ + Nicotinamide adenine dinucleotide phosphate - reduced -> Glycerol 3-phosphate + Nicotinamide adenine dinucleotide phosphate | cytosol | 1.1.1.94 | WP_019615458.1 | -
Glycerol-3-phosphate acyltransferase (C12:0) | Dodecanoyl-ACP (n-C12:0ACP) + Glycerol 3-phosphate -> 1-dodecanoyl-sn-glycerol 3-phosphate + Acyl carrier protein | cytosol | 2.3.1.15 | WP_019613583.1 or (WP_019613356.1 and WP_019613583.1) | -
Glycerol-3-phosphate acyltransferase (C14:0) | Glycerol 3-phosphate + Myristoyl-ACP (n-C14:0ACP) -> 1-tetradecanoyl-sn-glycerol 3-phosphate + Acyl carrier protein | cytosol | 2.3.1.15 | WP_019613583.1 or (WP_019613356.1 and WP_019613583.1) | -
Glycerol-3-phosphate acyltransferase (C14:1) | Glycerol 3-phosphate + Cis-tetradec-7-enoyl-[acyl-carrier protein] (n-C14:1) -> 1-tetradec-7-enoyl-sn-glycerol 3-phosphate + Acyl carrier protein | cytosol | 2.3.1.15 | WP_019613583.1 or (WP_019613356.1 and WP_019613583.1) | -
Glycerol-3-phosphate acyltransferase (C16:0) | Glycerol 3-phosphate + Palmitoyl-ACP (n-C16:0ACP) -> 1-hexadecanoyl-sn-glycerol 3-phosphate + Acyl carrier protein | cytosol | 2.3.1.15 | WP_019613583.1 or (WP_019613356.1 and WP_019613583.1) | -
Glycerol-3-phosphate acyltransferase (C16:1) | Glycerol 3-phosphate + Cis-hexadec-9-enoyl-[acyl-carrier protein] (n-C16:1) -> 1-hexadec-9-enoyl-sn-glycerol 3-phosphate + Acyl carrier protein | cytosol | 2.3.1.15 | WP_019613583.1 or (WP_019613356.1 and WP_019613583.1) | -
Glycerol-3-phosphate acyltransferase (C18:0) | Glycerol 3-phosphate + Octadecanoyl-ACP (n-C18:0ACP) -> 1-octadecanoyl-sn-glycerol 3-phosphate + Acyl carrier protein | cytosol | 2.3.1.15 | WP_019613583.1 or (WP_019613356.1 and WP_019613583.1) | -
Glycerol-3-phosphate acyltransferase (C18:1) | Glycerol 3-phosphate + Cis-octadec-11-enoyl-[acyl-carrier protein] (n-C18:1) -> 1-octadec-11-enoyl-sn-glycerol 3-phosphate + Acyl carrier protein | cytosol | 2.3.1.15 | WP_019613583.1 or (WP_019613356.1 and WP_019613583.1) | -
Glycerophosphodiester phosphodiesterase (Glycerophosphocholine) | Sn-Glycero-3-phosphocholine + H2O -> Choline + Glycerol 3-phosphate + H+ | cytosol | 3.1.4.46 | WP_019612764.1 or WP_019614606.1 or WP_019614817.1 | -
Glycerophosphodiester phosphodiesterase (Glycerophosphocholine) | Sn-Glycero-3-phosphocholine + H2O -> Choline + Glycerol 3-phosphate + H+ | periplasm | 3.1.4.46 | WP_019614817.1 | -
Glycerophosphodiester phosphodiesterase (Glycerophosphoserine) | Glycerophosphoserine + H2O -> Glycerol 3-phosphate + H+ + L-Serine | cytosol | 3.1.4.46 | WP_019612764.1 or WP_019614606.1 or WP_019614817.1 | -
Glycerophosphodiester phosphodiesterase (Glycerophosphoserine) | Glycerophosphoserine + H2O -> Glycerol 3-phosphate + H+ + L-Serine | periplasm | 3.1.4.46 | WP_019614817.1 | -
Glycerophosphodiester phosphodiesterase (Glycerophosphoinositol) | Sn-Glycero-3-phospho-1-inositol + H2O -> Glycerol 3-phosphate + H+ + Myo-Inositol | cytosol | 3.1.4.44 | WP_019612764.1 or WP_019614606.1 or WP_019614817.1 | -
Glycerophosphodiester phosphodiesterase (Glycerophosphoinositol) | Sn-Glycero-3-phospho-1-inositol + H2O -> Glycerol 3-phosphate + H+ + Myo-Inositol | periplasm | 3.1.4.44 | WP_019614817.1 | -
Lysophospholipase L2 (2-acylglycerophosphotidate, n-C12:0) | 2-dodecanoyl-sn-glycerol 3-phosphate + H2O -> Dodecanoate (n-C12:0) + Glycerol 3-phosphate + 2 H+ | cytosol | 3.1.1.5 | WP_019616247.1 | -
Lysophospholipase L2 (2-acylglycerophosphotidate, n-C14:0) | 2-tetradecanoyl-sn-glycerol 3-phosphate + H2O -> Glycerol 3-phosphate + 2 H+ + Tetradecanoate (n-C14:0) | cytosol | 3.1.1.5 | WP_019616247.1 | -
Lysophospholipase L2 (2-acylglycerophosphotidate, n-C14:1) | 2-tetradec-7-enoyl-sn-glycerol 3-phosphate + H2O -> Glycerol 3-phosphate + 2 H+ + Tetradecenoate (n-C14:1) | cytosol | 3.1.1.5 | WP_019616247.1 | -
Lysophospholipase L2 (2-acylglycerophosphotidate, n-C16:0) | 2-hexadecanoyl-sn-glycerol 3-phosphate + H2O -> Glycerol 3-phosphate + 2 H+ + Hexadecanoate (n-C16:0) | cytosol | 3.1.1.5 | WP_019616247.1 | -
Lysophospholipase L2 (2-acylglycerophosphotidate, n-C16:1) | 2-hexadec-9-enoyl-sn-glycerol 3-phosphate + H2O -> Glycerol 3-phosphate + 2 H+ + Hexadecenoate (n-C16:1) | cytosol | - | WP_019616247.1 | -